Lysine biosynthesis I

Organism: Picea abies
Source: Plant Reactome R-PAB-1119273; GO: obsolete L-lysine biosynthetic process via diaminopimelate and N-succinyl-2-amino-6-ketopimelate (GO:0033359)

Inferred computationally, by protein orthology, from the curated rice pathway; names of forms and residue numbers follow that pathway's proteins.

Parent pathway: Amino acid biosynthesis

Steps in order:

Reaction 1: aspartate kinase
Inputs: L-Asp + ATP
Outputs: L-aspartyl-4-phosphate + ADP
Takes place in: cytosol
Catalysed by: aspartate kinase, aspartate kinase activity (EC 2.7.2.4)
Where:
  L-Asp = L-aspartate(1-)
  L-aspartyl-4-phosphate = 4-phospho-L-aspartic acid
  aspartate kinase = any of Homologues of aspartokinase (LOC_OS03G63330.1), MA_10437017g0010
  Homologues of aspartokinase (LOC_OS03G63330.1) = any of MA_105948g0010, MA_86815g0010
Next: step 2
Leads on, in another pathway, to: aspartate-semialdehyde dehydrogenase plastidic (in Lysine biosynthesis VI)

Reaction 2: aspartate-semialdehyde dehydrogenase
Inputs: L-aspartyl-4-phosphate + NADPH + H+
Outputs: L-aspartate-semialdehyde + NADP+ + Pi
Takes place in: cytosol
Catalysed by: Homologues of semialdehyde dehydrogenase (LOC_OS03G55280.1), aspartate-semialdehyde dehydrogenase (NADP+) activity (EC 1.2.1.11)
Where:
  L-aspartate-semialdehyde = L-aspartic 4-semialdehyde
  Homologues of semialdehyde dehydrogenase (LOC_OS03G55280.1) = any of MA_10432249g0010, MA_9048926g0010
Next: step 3
Leads on, in another pathway, to: homoserine dehydrogenase (in Homoserine biosynthesis)

Reaction 3: dihydrodipicolinate synthase
Inputs: L-aspartate-semialdehyde + PYR
Outputs: L-2,3-dihydrodipicolinate + 2 H2O
Takes place in: cytosol
Catalysed by: Homologues of dihydrodipicolinate synthase (LOC_OS04G48540.1), 4-hydroxy-tetrahydrodipicolinate synthase activity (EC 4.3.3.7)
Where:
  PYR = pyruvate
  L-2,3-dihydrodipicolinate = (S)-2,3-dihydrodipicolinic acid
  Homologues of dihydrodipicolinate synthase (LOC_OS04G48540.1) = any of MA_116863g0010, MA_139857g0010
Next: step 4
Leads on, in another pathway, to: dihydrodipicolinate reductase plastidic (in Lysine biosynthesis VI)

Reaction 4: dihydrodipicolinate reductase
Inputs: L-2,3-dihydrodipicolinate + NAD(P)H + H+
Outputs: tetrahydrodipicolinate + NAD(P)+
Takes place in: cytosol
Catalysed by: dihydrodipicolinate reductase, 4-hydroxy-tetrahydrodipicolinate reductase activity (EC 1.17.1.8)
Where:
  NAD(P)H = any of NADH, NADPH
  tetrahydrodipicolinate = (S)-2,3,4,5-tetrahydrodipicolinate(2-)
  NAD(P)+ = any of NAD+, NADP+
  dihydrodipicolinate reductase = any of MA_33203g0010, Homologues of uncharacterized protein ycf39 (LOC_OS08G44000.1), Homologues of glyceraldehyde-3-phosphate dehydrogenase (LOC_OS04G40950.1), Homologues of glyceraldehyde-3-phosphate dehydrogenase (LOC_OS08G03290.1)
  Homologues of uncharacterized protein ycf39 (LOC_OS08G44000.1) = any of MA_129451g0010, MA_10437102g0010
  Homologues of glyceraldehyde-3-phosphate dehydrogenase (LOC_OS04G40950.1) = any of MA_130835g0010, MA_3305587g0010, MA_6457260g0010, MA_286576g0010, MA_7882536g0010, MA_8742931g0010, MA_205831g0010, MA_10426544g0020, MA_10426544g0010, MA_75236g0010, MA_34232g0010
  Homologues of glyceraldehyde-3-phosphate dehydrogenase (LOC_OS08G03290.1) = any of MA_130835g0010, MA_3305587g0010, MA_6457260g0010, MA_286576g0010, MA_7882536g0010, MA_8742931g0010, MA_205831g0010, MA_10426544g0020, MA_10426544g0010, MA_75236g0010, MA_34232g0010
Leads on, in another pathway, to: diaminopimelate aminotransferase plastidic (in Lysine biosynthesis VI)

Reaction 5: diaminopimelate epimerase
Inputs: L,L-diaminopimelate
Outputs: meso-diaminopimelate
Takes place in: cytosol
Catalysed by: MA_281409g0010, diaminopimelate epimerase activity (EC 5.1.1.7)
Where:
  L,L-diaminopimelate = LL-2,6-diaminopimelic acid
  meso-diaminopimelate = meso-2,6-diaminopimelic acid
Next: step 6
Leads on, in another pathway, to: diaminopimelate decarboxylase plastidic (in Lysine biosynthesis VI)

Reaction 6: diaminopimelate decarboxylase
Inputs: meso-diaminopimelate
Outputs: CO2 + L-Lys
Takes place in: cytosol
Catalysed by: Homologues of pyridoxal-dependent decarboxylase protein (LOC_OS02G24354.1), diaminopimelate decarboxylase activity (EC 4.1.1.20)
Where:
  L-Lys = L-lysinium(1+)
  Homologues of pyridoxal-dependent decarboxylase protein (LOC_OS02G24354.1) = any of MA_727560g0010, MA_3894679g0010, MA_8816669g0010, MA_10427924g0010, MA_10426527g0020, MA_10427924g0020, MA_8077827g0010, MA_223836g0010, MA_33248g0010

Genes (31): MA_10426527g0020, MA_10426544g0010, MA_10426544g0020, MA_10427924g0010, MA_10427924g0020, MA_10432249g0010, MA_10437017g0010, MA_10437102g0010, MA_105948g0010, MA_116863g0010, MA_129451g0010, MA_130835g0010, MA_139857g0010, MA_205831g0010, MA_223836g0010, MA_281409g0010, MA_286576g0010, MA_3305587g0010, MA_33203g0010, MA_33248g0010, MA_34232g0010, MA_3894679g0010, MA_6457260g0010, MA_727560g0010, MA_75236g0010, MA_7882536g0010, MA_8077827g0010, MA_86815g0010, MA_8742931g0010, MA_8816669g0010, MA_9048926g0010